Propanoyl-CoA degradation in Panthera tigris altaica

Class: Metabolic intermediate metabolism. Proteins placed by automatic annotation (unreviewed entries).

Sub-pathway: succinyl-CoA from propanoyl-CoA
Step 1 of 3: propionyl-CoA carboxylase (EC 6.4.1.3). Genes: ENSPTIG00000009732.1 (A0A8C9JTD5)
  propanoyl-CoA + hydrogencarbonate + ATP = (S)-methylmalonyl-CoA + ADP + phosphate + H(+) [RHEA:23720]
  butanoyl-CoA + hydrogencarbonate + ATP = (2S)-ethylmalonyl-CoA + ADP + phosphate + H(+) [RHEA:59520]
